Citric Acid Cycle in Paenibacillus naphthalenovorans 32O Y
Subsystem of EMBL GEMs Paenibacillus naphthalenovorans 32O Y, a genome-scale metabolic model of Paenibacillus naphthalenovorans 32O Y. It holds 11 reactions and 16 genes.
The model file names no subsystems; reactions are grouped by the subsystem or pathway that their identifiers have in BiGG, VMH, KEGG or MetaCyc, so a group may be only a fragment of its pathway.

- Fumarate + H2O <-> L-Malate in the cytosol. Fumarase (EC 4.2.1.2), encoded by WP_062406979.1 or WP_062408661.1 or (WP_062406328.1 and WP_062406330.1).
- L-Malate + NAD+ <-> H+ + NADH + Oxaloacetate in the cytosol. Malate dehydrogenase (EC 1.1.1.37), encoded by WP_054819145.1 or WP_062406295.1 or WP_062407228.1.
- Acetyl-CoA + H2O + Oxaloacetate -> Citrate + CoA + H+ in the cytosol. Citrate synthase (EC 2.3.3.3), encoded by WP_062406967.1.
- Citrate <-> Isocitrate in the cytosol. Aconitase (EC 4.2.1.3), encoded by WP_062409936.1.
- Cis-Aconitate + H2O <-> Isocitrate in the cytosol. Aconitase (half-reaction B, Isocitrate hydro-lyase) (EC 4.2.1.3), encoded by WP_062409936.1.
- Isocitrate + NADP+ <-> 2-Oxoglutarate + CO2 + NADPH in the cytosol. Isocitrate dehydrogenase (NADP) (EC 1.1.1.42), encoded by WP_062406969.1.
- Citrate <-> Cis-Aconitate + H2O in the cytosol. Aconitase (half-reaction A, Citrate hydro-lyase) (EC 4.2.1.3), encoded by WP_062409936.1.
- L-Malate + Ubiquinone-8 -> Oxaloacetate + Ubiquinol-8 in the cytosol. Malate dehydrogenase (ubiquinone 8 as acceptor), encoded by WP_082660917.1.
- L-Malate + Menaquinone 8 -> Menaquinol 8 + Oxaloacetate in the cytosol. Malate dehydrogenase (menaquinone 8 as acceptor), encoded by WP_082660917.1.
- FADH2 + Fumarate -> FAD + Succinate in the cytosol. Succinate dehydrogenase (EC 1.3.5.1), encoded by WP_062409396.1 and WP_062409397.1 and WP_062409398.1.
- ATP + CoA + Succinate <-> ADP + Phosphate + Succinyl-CoA in the cytosol. Succinyl-CoA synthetase (ADP-forming) (EC 6.2.1.5), encoded by WP_062407934.1 and WP_062407936.1.

Genes: WP_062409936.1, WP_062406967.1, WP_062406979.1, WP_062408661.1, WP_062406328.1, WP_062406330.1, WP_062406969.1, WP_054819145.1, WP_062406295.1, WP_062407228.1, WP_082660917.1, WP_062409396.1, WP_062409397.1, WP_062409398.1, WP_062407934.1, WP_062407936.1